# Vancomycin resistance - Brasilonema sennae
KEGG pathway bsen01502
Organism: Brasilonema sennae (Prokaryotes > Bacteria > Cyanobacteriota > Brasilonema)
Genes are placed on KEGG's reference pathway by orthology. The organism may not use every step.
Only part of this genome's gene assignments is listed here.
Class: Human Diseases > Drug resistance: antimicrobial

Vancomycin (VCM) is a glycopeptide antibiotic agent that inhibits the synthesis of peptidolgycan in the production of bacterial cell walls. It is active in most Gram-positive bacteria and acts by binding to the D-Ala-D-Ala C-terminus of pentapeptide, thus blocking the addition of subunits to the peptidoglycan backbone. The resistance to VCM was first described among enterococci in the late 1980s in Europe. Subsequently, vancomycin-resistant enteococci (VRE) have been observed in many countries. The genes encoding resistance are carried on plasmids that can tranfer themselves from cell to cell and on tranponsons that can jump from plamids to the chromosome. Up to now, at least six resistance operon types are characterized, namely VanA, VanB, VanC, VanD, VanE and VanG. The VanA and VanB operons are detected on plasmids or in the chromosome, whereas the rest are found in the chromosome. In addition, Streptomyces, which is non-pathogenic, non-glycopeptide-producing actinomycete, also shows high-level resistance to VCM. In Streptomyces, novel genes (vanK and vanJ) are characterized with no counterparts found in the resistance clusters of pathogenic bacteria. The expression of vancomycin resistance pathway is induced by the VanS-VanR two component system, and D-Ala-D-Lac or D-Ala-D-Ser dipsipeptides are formed in place of D-Ala-D-Ala dipeptide. Thus, VCM cannot bind to pentadepsipeptide[D-Lac] or pentadepsipeptide[D-Ser]. The D-Ala-D-Lac variation shows high levels of resistance to VCM, especially in VanA type, wheras the D-Ala-D-Ser variation shows low levels of resistance. The modified pepidoglycan can interact with cross-linking enzymes (PBPs), thus cell wall is successfully formed.

Genes:
* murG (DP114_21035): UDP-N-acetylglucosamine--N-acetylmuramyl-(pentapeptide) pyrophosphoryl-undecaprenol N-acetylglucosamine transferase [K02563; EC 2.4.1.227]
* DP114_28835: D-alanyl-D-alanine carboxypeptidase [K07260; EC 3.4.17.14]
